Organism: Stanieria cyanosphaera PCC 7437. Proteins placed by automatic annotation (unreviewed entries).

Sub-pathway: protein N(6)-(lipoyl)lysine from octanoyl-[acyl-carrier-protein]
Step 1 of 2: lipoyl(octanoyl) transferase (EC 2.3.1.181). Genes: lipB (Sta7437_1205, K9XQ75)
  octanoyl-[ACP] + L-lysyl-[protein] = N(6)-octanoyl-L-lysyl-[protein] + holo-[ACP] + H(+) [RHEA:17665]
Step 2 of 2: lipoyl synthase (EC 2.8.1.8). Genes: lipA (Sta7437_2187, K9XUI2), lipA (Sta7437_3160, K9XX86)
  [[Fe-S] cluster scaffold protein carrying a second [4Fe-4S](2+) cluster] + N(6)-octanoyl-L-lysyl-[protein] + 2 oxidized [2Fe-2S]-[ferredoxin] + 2 S-adenosyl-L-methionine + 4 H(+) = [[Fe-S] cluster scaffold protein] + N(6)-[(R)-dihydrolipoyl]-L-lysyl-[protein] + 4 Fe(3+) + 2 hydrogen sulfide + 2 5'-deoxyadenosine + 2 L-methionine + 2 reduced [2Fe-2S]-[ferredoxin] [RHEA:16585]

Pathway: protein lipoylation via endogenous pathway (protein modification) in Stanieria cyanosphaera PCC 7437.
